Pathway: O-Antigen repeat unit biosynthesis - Atrimonas thermophila
KEGG pathway atho00542
Organism: Atrimonas thermophila (Prokaryotes > Bacteria > Atribacterota > Atrimonas)
Genes are placed on KEGG's reference pathway by orthology. The organism may not use every step.
Class: Metabolism > Glycan biosynthesis and metabolism

Genes
* M15_11700: MraY family glycosyltransferase [K02851; EC 2.7.8.33, 2.7.8.35]
